Organism: Acidobacterium capsulatum ATCC 51196. Proteins placed by automatic annotation (unreviewed entries).

Member: beta-ketoacyl-[acyl-carrier-protein] synthase III (EC 2.3.1.180). Genes: fabH (ACP_3048, C1F4K5)
  malonyl-[ACP] + acetyl-CoA + H(+) = 3-oxobutanoyl-[ACP] + CO2 + CoA [RHEA:12080]
Member: 3-oxoacyl-[acyl-carrier-protein] reductase (EC 1.1.1.100). Genes: fabG (ACP_3303, C1F673)
  a (3R)-hydroxyacyl-[ACP] + NADP(+) = a 3-oxoacyl-[ACP] + NADPH + H(+) [RHEA:17397]
Member: beta-ketoacyl-[acyl-carrier-protein] synthase I (EC 2.3.1.41); beta-ketoacyl-[acyl-carrier-protein] synthase II (EC 2.3.1.179). Genes: fabF (ACP_1776, C1F7P4)
  a fatty acyl-[ACP] + malonyl-[ACP] + H(+) = a 3-oxoacyl-[ACP] + holo-[ACP] + CO2 [RHEA:22836]
  (9Z)-hexadecenoyl-[ACP] + malonyl-[ACP] + H(+) = 3-oxo-(11Z)-octadecenoyl-[ACP] + holo-[ACP] + CO2 [RHEA:55040]
Other members. Genes: acpP (ACP_1777, C1F7P5), accB (ACP_0129, C1F8K3)

Pathway: fatty acid biosynthesis (lipid metabolism) in Acidobacterium capsulatum ATCC 51196.
